Phospholipid metabolism in Liquorilactobacillus cacaonum DSM 21116

Class: Lipid metabolism. Proteins placed by automatic annotation (unreviewed entries).

Member: acyl phosphate:glycerol-3-phosphate acyltransferase (EC 2.3.1.275). Genes: plsY (FC80_GL000966, A0A0R2CI43)
  an acyl phosphate + sn-glycerol 3-phosphate = a 1-acyl-sn-glycero-3-phosphate + phosphate [RHEA:34075]
Member: phosphate acyltransferase (EC 2.3.1.274). Genes: plsX (FC80_GL000693, A0A0R2CG92)
  a fatty acyl-[ACP] + phosphate = an acyl phosphate + holo-[ACP] [RHEA:42292]
